Phenylalanine metabolism in Arthrobacter sp. FB24
Subsystem of KBase model GCF_000196235.1, a genome-scale metabolic model of Arthrobacter sp. FB24. It holds 6 reactions and 12 genes.
The model file names no subsystems; reactions are grouped by the subsystem or pathway that their identifiers have in BiGG, VMH, KEGG or MetaCyc, so a group may be only a fragment of its pathway.

reaction | equation | compartment | EC | gene rule | PMID
rxn01843_c0: 2-phenylacetamide amidohydrolase | H2O + H+ + 2-Phenylacetamide <-> NH3 + PACT | cytosol | 3.5.1.4 | ARTH_RS03745 | -
rxn01842_c0: Phenylacetate:CoA ligase | ATP + CoA + PACT -> PPi + AMP + 2 H+ + Phenylacetyl-CoA | cytosol | 6.2.1.30 | ARTH_RS16475 | -
rxn00497_c0: L-phenylalanine carboxy-lyase (phenylethylamine-forming) | L-Phenylalanine + H+ -> CO2 + Phenethylamine | cytosol | 4.1.1.28, 4.1.1.53 | ARTH_RS07155 | -
rxn04750_c0: (S)-3-hydroxyacyl-CoA:NAD+ oxidoreductase | NAD + 4 H+ + (3S)-3-Hydroxyadipyl-CoA <-> NADH + 3-Oxoadipyl-CoA | cytosol | 1.1.1.157, 1.1.1.35 | ARTH_RS03115 and ARTH_RS04530 and ARTH_RS08395 | -
rxn00493_c0: L-Phenylalanine:2-oxoglutarate aminotransferase | 2-Oxoglutarate + L-Phenylalanine <-> L-Glutamate + Phenylpyruvate | cytosol | 2.6.1.1, 2.6.1.5, 2.6.1.57 | ARTH_RS16035 or (ARTH_RS04955 and ARTH_RS07460 and ARTH_RS20445) or ARTH_RS08965 | -
rxn00999_c0: Phenylpyruvate:oxygen oxidoreductase (hydroxylating,decarboxylating) | O2 + Phenylpyruvate -> CO2 + 2-Hydroxyphenylacetate | cytosol | 1.13.11.27 | ARTH_RS20705 | -

Genes: ARTH_RS03745, ARTH_RS20705, ARTH_RS16475, ARTH_RS07155, ARTH_RS03115, ARTH_RS04530, ARTH_RS08395, ARTH_RS16035, ARTH_RS04955, ARTH_RS07460, ARTH_RS20445, ARTH_RS08965